L-lysine degradation via saccharopine pathway in Hymenobacter persicinus

Class: Amino-acid degradation. Proteins placed by automatic annotation (unreviewed entries).

Sub-pathway: glutaryl-CoA from L-lysine
Step 6 of 6: dihydrolipoyllysine-residue succinyltransferase (EC 2.3.1.61). Genes: odhB (EWM57_20835, A0A4Q5LA68)
  N(6)-[(R)-dihydrolipoyl]-L-lysyl-[protein] + succinyl-CoA = N(6)-[(R)-S(8)-succinyldihydrolipoyl]-L-lysyl-[protein] + CoA [RHEA:15213]
